Molybdopterin biosynthesis in Nocardioides currus

Class: Cofactor biosynthesis. Proteins placed by automatic annotation (unreviewed entries).

Member: molybdopterin molybdotransferase (EC 2.10.1.1). Genes: C7S10_01875 (A0A2R7Z3F2)
  adenylyl-molybdopterin + molybdate = Mo-molybdopterin + AMP + H(+) [RHEA:35047]
Member: GTP 3',8-cyclase (EC 4.1.99.22). Genes: moaA (C7S10_15510, A0A2R7YUC1)
  GTP + AH2 + S-adenosyl-L-methionine = (8S)-3',8-cyclo-7,8-dihydroguanosine 5'-triphosphate + 5'-deoxyadenosine + L-methionine + A + H(+) [RHEA:49576]
Member: cyclic pyranopterin monophosphate synthase (EC 4.6.1.17). Genes: moaC (C7S10_01870, A0A2R7Z1K9)
  (8S)-3',8-cyclo-7,8-dihydroguanosine 5'-triphosphate = cyclic pyranopterin phosphate + diphosphate [RHEA:49580]
Other members. Genes: C7S10_01865 (A0A2R7Z1M1)
